L-lysine biosynthesis via AAA pathway in Mucor ambiguus

Class: Amino-acid biosynthesis. Proteins placed by automatic annotation (unreviewed entries).

Sub-pathway: L-alpha-aminoadipate from 2-oxoglutarate
Step 3 of 5: homoaconitate hydratase (EC 4.2.1.36). Genes: MAM1_0021c01829 (A0A0C9M1P4)
  (2R,3S)-homoisocitrate = cis-homoaconitate + H2O [RHEA:15485]

Sub-pathway: L-lysine from L-alpha-aminoadipate (fungal route)
Step 1 of 3: L-aminoadipate-semialdehyde dehydrogenase (EC 1.2.1.31); L-2-aminoadipate reductase (EC 1.2.1.95). Genes: MAM1_0160d06914 (A0A0C9MVA9)
  (S)-2-amino-6-oxohexanoate + NADP(+) + H2O = L-2-aminoadipate + NADPH + 2 H(+) [RHEA:12304]
  (S)-2-amino-6-oxohexanoate + NAD(+) + H2O = L-2-aminoadipate + NADH + 2 H(+) [RHEA:12308]
  (S)-2-amino-6-oxohexanoate + AMP + diphosphate + NADP(+) = L-2-aminoadipate + NADPH + ATP + H(+) [RHEA:46936]
Step 3 of 3: saccharopine dehydrogenase (NAD(+), L-lysine-forming) (EC 1.5.1.7). Genes: MAM1_0052c03409 (A0A0C9MPJ0), MAM1_0568c10937 (A0A0C9N9H2)
  L-saccharopine + NAD(+) + H2O = L-lysine + 2-oxoglutarate + NADH + H(+) [RHEA:12440]
